Organism: Salvia bowleyana
Source: MapMan bin assignment (PLAZA 5.0)

Component MED6 (1):
SalBow6G5073

Component MED30 (1):
SalBow8G3527

Component MED8 (1):
SalBow6G0079

Component MED11 (1):
SalBow8G2682

Component MED17 (1):
SalBow1G1471

Component MED18 (2):
SalBow1G1231, SalBow1G1006

Component MED19 (1):
SalBow5G4137

Component MED20 (2):
SalBow3G1655, SalBow6G1458

MapMan bin: RNA biosynthesis > RNA polymerase II-dependent transcription > transcription co-activation > MEDIATOR complex > head module
Identifier: 15.3.4.4.1
Parent bin: RNA biosynthesis > RNA polymerase II-dependent transcription > transcription co-activation > MEDIATOR complex
Child terms with annotated genes: RNA biosynthesis > RNA polymerase II-dependent transcription > transcription co-activation > MEDIATOR complex > head module > component MED6 (1); RNA biosynthesis > RNA polymerase II-dependent transcription > transcription co-activation > MEDIATOR complex > head module > component MED30 (1); RNA biosynthesis > RNA polymerase II-dependent transcription > transcription co-activation > MEDIATOR complex > head module > component MED8 (1); RNA biosynthesis > RNA polymerase II-dependent transcription > transcription co-activation > MEDIATOR complex > head module > component MED11 (1); RNA biosynthesis > RNA polymerase II-dependent transcription > transcription co-activation > MEDIATOR complex > head module > component MED17 (1); RNA biosynthesis > RNA polymerase II-dependent transcription > transcription co-activation > MEDIATOR complex > head module > component MED18 (2); RNA biosynthesis > RNA polymerase II-dependent transcription > transcription co-activation > MEDIATOR complex > head module > component MED19 (1); RNA biosynthesis > RNA polymerase II-dependent transcription > transcription co-activation > MEDIATOR complex > head module > component MED20 (2)
